# One carbon pool by folate - Mycobacterium shigaense
KEGG pathway mshg00670
Organism: Mycobacterium shigaense (Prokaryotes > Bacteria > Actinomycetota > Mycobacterium)
The steps and any description are KEGG's general ones. This genome's genes are matched to them by orthology.
Class: Metabolism > Metabolism of cofactors and vitamins

[Cysteine biosynthesis, homocysteine + serine => cysteine (module M00338, complete in this genome)]
1. L-Serine + L-Homocysteine => L-Cystathionine. L-Serine + L-Homocysteine <=> L-Cystathionine + H2O (R01290, EC 4.2.1.22). Catalysed by cystathionine beta-synthase: cbs (MSG_03948).
2. L-Cystathionine => L-Cysteine. L-Cystathionine + H2O <=> L-Cysteine + Ammonia + 2-Oxobutanoate (R01001, EC 4.4.1.1). Catalysed by cystathionine gamma-lyase: MSG_01557.

[Methionine degradation (module M00035, partly present)]
1. L-Methionine => S-Adenosyl-L-methionine. Orthophosphate + Diphosphate + S-Adenosyl-L-methionine <=> ATP + L-Methionine + H2O (R00177, EC 2.5.1.6). Catalysed by S-adenosylmethionine synthetase: metK (MSG_02074).
2. S-Adenosyl-L-methionine => S-Adenosyl-L-homocysteine. Reaction R04858. No gene is listed for this step.
3. S-Adenosyl-L-homocysteine => L-Homocysteine. S-Adenosyl-L-homocysteine + H2O <=> Adenosine + L-Homocysteine (R00192, EC 3.13.2.1). Catalysed by adenosylhomocysteinase: ahcY (MSG_01194).
4. L-Serine + L-Homocysteine => L-Cystathionine. Reaction R01290 (cbs), as in step 1 of module M00338.

[C1-unit interconversion, prokaryotes (module M00140, partly present)]
1. Tetrahydrofolate <=> 5,10-Methylenetetrahydrofolate. 5,10-Methylenetetrahydrofolate + Glycine + H2O <=> Tetrahydrofolate + L-Serine (R00945, EC 2.1.2.1). Catalysed by glycine hydroxymethyltransferase: glyA (MSG_03934).
2. 5,10-Methylenetetrahydrofolate <=> 5,10-Methenyltetrahydrofolate. 5,10-Methylenetetrahydrofolate + NADP+ <=> 5,10-Methenyltetrahydrofolate + NADPH (R01220, EC 1.5.1.5). Catalysed by methylenetetrahydrofolate dehydrogenase (NADP+) / methenyltetrahydrofolate cyclohydrolase: folD (MSG_01077).
3. 5,10-Methenyltetrahydrofolate <=> 10-Formyltetrahydrofolate. 5,10-Methenyltetrahydrofolate + H2O <=> 10-Formyltetrahydrofolate + H+ (R01655, EC 3.5.4.9). Catalysed by methylenetetrahydrofolate dehydrogenase (NADP+) / methenyltetrahydrofolate cyclohydrolase: folD.
4. 10-Formyltetrahydrofolate <=> Tetrahydrofolate. Reaction R00943. No gene is listed for this step.

[Further reactions]
- Betaine aldehyde => Betaine. Betaine aldehyde + NAD+ + H2O <=> Betaine + NADH + 2 H+ (R02565, EC 1.2.1.8). Catalysed by betaine-aldehyde dehydrogenase: betB (MSG_00554), MSG_00859.
- Betaine aldehyde => Betaine. Betaine aldehyde + NADP+ + H2O <=> Betaine + NADPH + 2 H+ (R02566, EC 1.2.1.8). Catalysed by betaine-aldehyde dehydrogenase: betB, MSG_00859.
- 5-Methyltetrahydrofolate <=> Tetrahydrofolate. 5-Methyltetrahydrofolate + L-Homocysteine <=> Tetrahydrofolate + L-Methionine (R00946, EC 2.1.1.13). Catalysed by 5-methyltetrahydrofolate--homocysteine methyltransferase: MSG_03001.
- Tetrahydrofolate <=> 5,10-Methylenetetrahydrofolate. [Protein]-S8-aminomethyldihydrolipoyllysine + Tetrahydrofolate <=> Dihydrolipoylprotein + 5,10-Methylenetetrahydrofolate + Ammonia (R04125, EC 2.1.2.10). Catalysed by glycine cleavage system T protein (aminomethyltransferase): gcvT (MSG_03104).
- 5,10-Methylenetetrahydrofolate <=> Dihydrofolate. dUMP + 5,10-Methylenetetrahydrofolate <=> Dihydrofolate + dTMP (R02101, EC 2.1.1.45). Catalysed by thymidylate synthase: thyA (MSG_01771).
- Dihydrofolate <=> Tetrahydrofolate. Tetrahydrofolate + NAD+ <=> Dihydrofolate + NADH + H+ (R00936, EC 1.5.1.3). Catalysed by dihydrofolate reductase: folA (MSG_01772).
- Dihydrofolate <=> Tetrahydrofolate. Tetrahydrofolate + NADP+ <=> Dihydrofolate + NADPH + H+ (R00939, EC 1.5.1.3). Catalysed by dihydrofolate reductase: folA.
- 5,10-Methylenetetrahydrofolate <=> Tetrahydrofolate. 5,10-Methylenetetrahydrofolate + dUMP + NADPH + H+ <=> Tetrahydrofolate + dTMP + NADP+ (R06613, EC 2.1.1.148). Catalysed by thymidylate synthase (FAD): thyX (MSG_01778).
- 5,10-Methenyltetrahydrofolate => Folinic acid. Folinic acid <=> 5,10-Methenyltetrahydrofolate + H2O (R02300, EC 2.1.2.10). Catalysed by glycine cleavage system T protein (aminomethyltransferase): gcvT.
- Folinic acid => 5,10-Methenyltetrahydrofolate. ATP + Folinic acid + H+ <=> ADP + Orthophosphate + 5,10-Methenyltetrahydrofolate (R02301, EC 6.3.3.2). Catalysed by 5-formyltetrahydrofolate cyclo-ligase: MSG_04057.
- 5,10-Methenyltetrahydrofolate => Tetrahydrofolate. 5'-Phosphoribosylglycinamide + 5,10-Methenyltetrahydrofolate + H2O <=> 5'-Phosphoribosyl-N-formylglycinamide + Tetrahydrofolate (R04326, EC 2.1.2.2). Catalysed by phosphoribosylglycinamide formyltransferase 1: purN (MSG_04080).
- 10-Formyltetrahydrofolate <=> Tetrahydrofolate. 10-Formyltetrahydrofolate + 5'-Phosphoribosylglycinamide <=> Tetrahydrofolate + 5'-Phosphoribosyl-N-formylglycinamide (R04325, EC 2.1.2.2). Catalysed by phosphoribosylglycinamide formyltransferase 1: purN.
- 10-Formyltetrahydrofolate <=> Tetrahydrofolate. 10-Formyltetrahydrofolate + 1-(5'-Phosphoribosyl)-5-amino-4-imidazolecarboxamide <=> Tetrahydrofolate + 1-(5'-Phosphoribosyl)-5-formamido-4-imidazolecarboxamide (R04560, EC 2.1.2.3). Catalysed by phosphoribosylaminoimidazolecarboxamide formyltransferase / IMP cyclohydrolase: purH (MSG_04079).
- Folate => Tetrahydrofolate. Tetrahydrofolate + 2 NAD+ <=> Folate + 2 NADH + 2 H+ (R00937, EC 1.5.1.3). Catalysed by dihydrofolate reductase: folA.
- Folate => Tetrahydrofolate. Tetrahydrofolate + 2 NADP+ <=> Folate + 2 NADPH + 2 H+ (R00940, EC 1.5.1.3). Catalysed by dihydrofolate reductase: folA.
- Folate <=> Dihydrofolate. Dihydrofolate + NAD+ <=> Folate + NADH + H+ (R02235, EC 1.5.1.3). Catalysed by dihydrofolate reductase: folA.
- Folate <=> Dihydrofolate. Dihydrofolate + NADP+ <=> Folate + NADPH + H+ (R02236, EC 1.5.1.3). Catalysed by dihydrofolate reductase: folA.

[Other genes on the map]
- lpdC (MSG_00681): dihydrolipoyl dehydrogenase [K00382; EC 1.8.1.4]
- gcvPA_1 (MSG_01234): putative glycine dehydrogenase subunit 1 [K00282; EC 1.4.4.2]
- gcvH (MSG_02592): glycine cleavage system H protein [K02437]
- gcvP (MSG_02597): putative glycine dehydrogenase [K00281; EC 1.4.4.2]

[Compounds on the reference map, across all species]
ATP; S-Adenosyl-L-methionine; S-Adenosyl-L-homocysteine; Glycine; L-Serine; L-Methionine; L-Cysteine; Tetrahydrofolate; Choline; 5,10-Methylenetetrahydrofolate; L-Homocysteine; Adenosine; Sarcosine; 10-Formyltetrahydrofolate; dTMP; dUMP; Dihydrofolate; 5-Methyltetrahydrofolate; 5,10-Methenyltetrahydrofolate; Folate; Betaine aldehyde; 5-Formiminotetrahydrofolate; Betaine; N,N-Dimethylglycine; L-Cystathionine; Folinic acid

[Modules complete in this genome]
- Cysteine biosynthesis, homocysteine + serine => cysteine (M00338)
- Glycine cleavage system (M00621)

[Related pathways]
- Glycine, serine and threonine metabolism; Cysteine and methionine metabolism; Folate biosynthesis
